# Ubiquinone and other terpenoid-quinone biosynthesis - Harpegnathos saltator (Jerdon's jumping ant)
KEGG pathway hst00130
Organism: Harpegnathos saltator (Jerdon's jumping ant) (Eukaryotes > Animals > Insects > Hymenoptera)
Genes are placed on KEGG's reference pathway by orthology. The organism may not use every step.
Class: Metabolism > Metabolism of cofactors and vitamins

## Ubiquinone biosynthesis, eukaryotes, 4-hydroxybenzoate + polyprenyl-PP => ubiquinone (module M00128, partly present)
(1) 4-Hydroxybenzoate + all-trans-Polyprenyl diphosphate => 4-Hydroxy-3-polyprenylbenzoate. all-trans-Polyprenyl diphosphate + 4-Hydroxybenzoate <=> 4-Hydroxy-3-polyprenylbenzoate + Diphosphate (R05000, EC 2.5.1.39). Catalysed by 4-hydroxybenzoate polyprenyltransferase: Coq2 (105191117).
(2) 4-Hydroxy-3-polyprenylbenzoate => 3,4-Dihydroxy-5-polyprenylbenzoate. 4-Hydroxy-3-polyprenylbenzoate + 2 Reduced [2Fe-2S] ferredoxin + Oxygen + 2 H+ <=> 3,4-Dihydroxy-5-polyprenylbenzoate + 2 Oxidized [2Fe-2S] ferredoxin + H2O (R08770, EC 1.14.15.45). Catalysed by 4-hydroxy-3-polyprenylbenzoate 5-hydroxylase / 2-methoxy-6-polyprenylphenol 4-hydroxylase: 105191106.
(3) 3,4-Dihydroxy-5-polyprenylbenzoate => 3-Methoxy-4-hydroxy-5-polyprenylbenzoate. 3,4-Dihydroxy-5-polyprenylbenzoate + S-Adenosyl-L-methionine <=> 3-Methoxy-4-hydroxy-5-polyprenylbenzoate + S-Adenosyl-L-homocysteine (R08771, EC 2.1.1.114). Catalysed by polyprenyldihydroxybenzoate methyltransferase / 3-demethylubiquinol 3-O-methyltransferase: 105184787, 105181953.
(4) 3-Methoxy-4-hydroxy-5-polyprenylbenzoate => 2-Polyprenyl-6-methoxyphenol. Reaction R08772. No gene is listed for this step.
(5) 2-Polyprenyl-6-methoxyphenol => 2-Methoxy-6-all-trans-polyprenyl-1,4-benzoquinol. 2-Polyprenyl-6-methoxyphenol + 2 Reduced [2Fe-2S] ferredoxin + Oxygen + 2 H+ <=> 2-Methoxy-6-all-trans-polyprenyl-1,4-benzoquinol + 2 Oxidized [2Fe-2S] ferredoxin + H2O (R13426, EC 1.14.15.46). Catalysed by 4-hydroxy-3-polyprenylbenzoate 5-hydroxylase / 2-methoxy-6-polyprenylphenol 4-hydroxylase: 105191106.
(6) 2-Methoxy-6-all-trans-polyprenyl-1,4-benzoquinol => 5-Methoxy-2-methyl-3-(all-trans-polyprenyl)benzene-1,4-diol. S-Adenosyl-L-methionine + 2-Methoxy-6-all-trans-polyprenyl-1,4-benzoquinol <=> S-Adenosyl-L-homocysteine + 5-Methoxy-2-methyl-3-(all-trans-polyprenyl)benzene-1,4-diol (R09737, EC 2.1.1.201). Catalysed by 2-methoxy-6-polyprenyl-1,4-benzoquinol methylase: Coq5 (105187436).
(7) 5-Methoxy-2-methyl-3-(all-trans-polyprenyl)benzene-1,4-diol <=> 2-Polyprenyl-3-methyl-6-methoxy-1,4-benzoquinone. Reaction R13456. No gene is listed for this step.
(8) 2-Polyprenyl-3-methyl-6-methoxy-1,4-benzoquinone => 2-Polyprenyl-3-methyl-5-hydroxy-6-methoxy-1,4-benzoquinone. 2-Polyprenyl-3-methyl-6-methoxy-1,4-benzoquinone + NADH + Oxygen <=> 2-Polyprenyl-3-methyl-5-hydroxy-6-methoxy-1,4-benzoquinone + NAD+ + H2O (R13408, EC 1.14.13.253). Catalysed by 3-demethoxyubiquinone 3-hydroxylase (NADH): Coq7 (105191691).
(9) 2-Polyprenyl-3-methyl-5-hydroxy-6-methoxy-1,4-benzoquinone <=> Ubiquinone. 2-Polyprenyl-3-methyl-5-hydroxy-6-methoxy-1,4-benzoquinone + S-Adenosyl-L-methionine <=> Ubiquinone + S-Adenosyl-L-homocysteine (R08781, EC 2.1.1.64). Catalysed by polyprenyldihydroxybenzoate methyltransferase / 3-demethylubiquinol 3-O-methyltransferase: 105184787, 105181953.

## Further reactions
  5-Methoxy-2-methyl-3-(all-trans-polyprenyl)benzene-1,4-diol => 3-Demethylubiquinol. 5-Methoxy-2-methyl-3-(all-trans-polyprenyl)benzene-1,4-diol + Reduced acceptor + Oxygen <=> 3-Demethylubiquinol + Acceptor + H2O (R12067, EC 1.14.99.60). Catalysed by 3-demethoxyubiquinol 3-hydroxylase: Coq7.
  Phylloquinol => Vitamin K1 epoxide. Gla protein + Vitamin K1 epoxide + H2O <=> Gla protein precursor + Phylloquinol + CO2 + Oxygen (R05144, EC 4.1.1.90). Catalysed by vitamin K-dependent gamma-carboxylase: GC (105191645).
  Vitamin K1 epoxide => Phylloquinone. Phylloquinone + Oxidized dithiothreitol + H2O <=> Vitamin K1 epoxide + Dithiothreitol (R03511, EC 1.17.4.4). Catalysed by vitamin-K-epoxide reductase (warfarin-sensitive): Vkor (105189853).
  Links 2-Polyprenyl-3-methyl-6-methoxy-1,4-benzoquinone and 2-Polyprenyl-3-methyl-5-hydroxy-6-methoxy-1,4-benzoquinone. 2-Polyprenyl-3-methyl-6-methoxy-1,4-benzoquinone + Reduced acceptor + Oxygen <=> 2-Polyprenyl-3-methyl-5-hydroxy-6-methoxy-1,4-benzoquinone + Acceptor + H2O (R08775, EC 1.14.13.-). Catalysed by 3-demethoxyubiquinol 3-hydroxylase: Coq7.
  Menaquinol => 2,3-Epoxymenaquinone. 2,3-Epoxymenaquinone + Gla protein + H2O <=> Menaquinol + Gla protein precursor + CO2 + Oxygen (R09991, EC 4.1.1.90). Catalysed by vitamin K-dependent gamma-carboxylase: GC.
  2,3-Epoxymenaquinone => Menaquinone. 2,3-Epoxymenaquinone + Dithiothreitol <=> Menaquinone + Oxidized dithiothreitol + H2O (R09992, EC 1.17.4.4). Catalysed by vitamin-K-epoxide reductase (warfarin-sensitive): Vkor.
  L-Tyrosine => 3-(4-Hydroxyphenyl)pyruvate. L-Tyrosine + 2-Oxoglutarate <=> 3-(4-Hydroxyphenyl)pyruvate + L-Glutamate (R00734, EC 2.6.1.5). Catalysed by tyrosine aminotransferase: Tat (105186474).
  3-(4-Hydroxyphenyl)pyruvate => Homogentisate. 3-(4-Hydroxyphenyl)pyruvate + Oxygen <=> Homogentisate + CO2 (R02521, EC 1.13.11.27). Catalysed by 4-hydroxyphenylpyruvate dioxygenase: Hpd (105183352).
  4-Coumarate => p-Coumaroyl-CoA. ATP + 4-Coumarate + CoA <=> AMP + Diphosphate + p-Coumaroyl-CoA (R01616, EC 6.2.1.12). Catalysed by 4-coumarate--CoA ligase: 105191079, 105185658, 105180714, 105180715, 105184869, 105181597, 105182017, 112589355, 105182016, 105184203, 112589189, 105184810, 105180504, 105185702, 112589698, 112590155.
  2-Hexaprenyl-3-methyl-5-hydroxy-6-methoxy-1,4-benzoquinone => Ubiquinone. 2-Hexaprenyl-3-methyl-5-hydroxy-6-methoxy-1,4-benzoquinone + S-Adenosyl-L-methionine <=> Ubiquinone-6 + S-Adenosyl-L-homocysteine (R02175, EC 2.1.1.64). Catalysed by polyprenyldihydroxybenzoate methyltransferase / 3-demethylubiquinol 3-O-methyltransferase: 105184787, 105181953.
  S-Adenosyl-L-methionine + 3-Demethylubiquinone-9 <=> S-Adenosyl-L-homocysteine + Ubiquinone-9 (R07235, EC 2.1.1.64). Catalysed by polyprenyldihydroxybenzoate methyltransferase / 3-demethylubiquinol 3-O-methyltransferase: 105184787, 105181953.
  2-Polyprenyl-6-methoxyphenol + Oxygen <=> 2-Polyprenyl-6-methoxy-1,4-benzoquinone + H2O (R08773, EC 1.14.13.-). Catalysed by 4-hydroxy-3-polyprenylbenzoate 5-hydroxylase / 2-methoxy-6-polyprenylphenol 4-hydroxylase: 105191106.
  2-Polyprenyl-6-methoxy-1,4-benzoquinone + S-Adenosyl-L-methionine <=> 2-Polyprenyl-3-methyl-6-methoxy-1,4-benzoquinone + S-Adenosyl-L-homocysteine (R08774). Catalysed by 2-methoxy-6-polyprenyl-1,4-benzoquinol methylase: Coq5.
